EMBL GEMs Burkholderia gladioli ATCC 10248: Carbohydrates and related molecules
Organism: Burkholderia gladioli ATCC 10248
10 reactions and 7 genes.
The model file names no subsystems; reactions are grouped by the subsystem or pathway that their identifiers have in BiGG, VMH, KEGG or MetaCyc, so a group may be only a fragment of its pathway.

reaction | equation | compartment | EC | gene rule | PMID
ALDD3: Aldehyde dehydrogenase  propanal  NAD | H2O + NAD+ + Propanal -> 2 H+ + NADH + Propionate (n-C3:0) | cytosol | - | WP_036050625.1 | -
ALDD31_1: Aldehyde dehydrogenase  aminoacetaldehyde  NAD | H2O + NAD+ + Aminoacetaldehyde -> Glycine + H+ + NADH | cytosol | - | WP_036050625.1 | -
ALDD6: Aldehyde dehydrogenase  hexanal  NAD | H2O + NAD+ + Hexanal -> 2 H+ + Hexanoate (n-C6:0) + NADH | cytosol | 1.2.1.3, 1.2.1.36, 1.2.1.48 | WP_036050625.1 | -
FORAMD | H2O + Formamide -> Formate + Ammonium | cytosol | 3.5.1.49 | WP_036052428.1 | -
GALCTD_1: Galactarate dehydratase | D Galactarate -> H2O + 5 Dehydro 4 deoxy D glucarate | cytosol | 4.2.1.42 | garD [WP_036054477_1] | -
GLCRAL_1: 5 dehydro 4 deoxyglucarate aldolase | 5 Dehydro 4 deoxy D glucarate -> Pyruvate + 2 Hydroxy 3 oxopropanoate | cytosol | 4.1.2.20 | - | -
HOXPRx: 2 hydroxy 3 oxopropionate reductase  NAD | (R)-Glycerate + NAD+ <-> H+ + NADH + 2 Hydroxy 3 oxopropanoate | cytosol | 1.1.1, 1.1.1.60 | WP_036040212.1 | -
GLCRD_1: Glucarate dehydratase | D-Glucarate -> H2O + 5 Dehydro 4 deoxy D glucarate | cytosol | 4.2.1.40 | gudD [WP_013688834_1] | -
GLXCBL: Glyoxalate carboligase | 2 Glyoxylate + H+ -> CO2 + 2 Hydroxy 3 oxopropanoate | cytosol | 4.1.1.47 | WP_036055087.1 | -
TARTDC: Tartrate decarboxylase | H+ + L-tartrate -> CO2 + (R)-Glycerate | cytosol | 4.1.1.73 | WP_036055225.1 | -

Genes: WP_036050625.1, WP_036052428.1, garD, gudD, WP_036055087.1, WP_036040212.1, WP_036055225.1